# Lysosome - Runella rosea
KEGG pathway run04142
Organism: Runella rosea (Prokaryotes > Bacteria > Bacteroidota > Runella)
Genes are placed on KEGG's reference pathway by orthology. The organism may not use every step.
Class: Cellular Processes > Transport and catabolism

Lysosomes are membrane-delimited organelles in animal cells serving as the cell's main digestive compartment to which all sorts of macromolecules are delivered for degradation. They contain more than 40 hydrolases in an acidic environment (pH of about 5). After synthesis in the ER, lysosomal enzymes are decorated with mannose-6-phosphate residues, which are recognized by mannose-6-phosphate receptors in the trans-Golgi network. They are packaged into clathrin-coated vesicles and are transported to late endosomes. Substances for digestion are acquired by the lysosomes via a series of processes including endocytosis, phagocytosis, and autophagy.

## Genes
* DR864_01985: gliding motility lipoprotein GldJ [K13444; EC 1.8.3.7]
* DR864_24865: formylglycine-generating enzyme family protein [K13444; EC 1.8.3.7]
* DR864_24100: DUF1211 domain-containing protein [K24915]
* DR864_07255: hypothetical protein [K01371; EC 3.4.22.38]
* DR864_19905: glucosylceramidase [K01201; EC 3.2.1.45]
* DR864_12650: beta-galactosidase [K01195; EC 3.2.1.31]
* DR864_12700: alpha-L-fucosidase [K01206; EC 3.2.1.51]
* DR864_12735: hypothetical protein [K01206; EC 3.2.1.51]
* DR864_19895: alpha-L-fucosidase [K01206; EC 3.2.1.51]
* DR864_25000: hypothetical protein [K01206; EC 3.2.1.51]
* DR864_00790: beta-N-acetylglucosaminidase [K12373; EC 3.2.1.52]
* DR864_08540: beta-N-acetylhexosaminidase [K12373; EC 3.2.1.52]
* DR864_11850: beta-N-acetylhexosaminidase [K12373; EC 3.2.1.52]
* DR864_15900: beta-N-acetylhexosaminidase [K12373; EC 3.2.1.52]
* DR864_18030: beta-N-acetylhexosaminidase [K12373; EC 3.2.1.52]
* DR864_22385: beta-mannosidase [K01192; EC 3.2.1.25]
* DR864_24685: exo-alpha-sialidase [K01186; EC 3.2.1.18]
* DR864_11540: acetylglucosamine-6-sulfatase [K01137; EC 3.1.6.14]
* DR864_11535: heparan N-sulfatase [K01565; EC 3.10.1.1]
* DR864_19890: glycosylasparaginase [K01444; EC 3.5.1.26]
